Organism: Anoxybacillus tengchongensis. Proteins placed by automatic annotation (unreviewed entries).

Sub-pathway: oxaloacetate from (S)-malate (quinone route)
Step 1 of 1: malate dehydrogenase (quinone) (EC 1.1.5.4). Genes: mqo (HNQ82_000528, A0A7W9YP96)
  (S)-malate + a quinone = a quinol + oxaloacetate [RHEA:46012]

Sub-pathway: isocitrate from oxaloacetate
Step 1 of 2: citrate synthase (unknown stereospecificity) (EC 2.3.3.16); citrate (Si)-synthase (EC 2.3.3.1). Genes: HNQ82_002026 (A0A7W9YRS6)
  oxaloacetate + acetyl-CoA + H2O = citrate + CoA + H(+) [RHEA:16845]
Step 2 of 2: aconitate hydratase (EC 4.2.1.3). Genes: HNQ82_001675 (A0A7W9YR61)
  citrate = D-threo-isocitrate [RHEA:10336]

Sub-pathway: succinate from succinyl-CoA (ligase route)
Step 1 of 1: succinate--CoA ligase (ADP-forming) (EC 6.2.1.5); succinate--CoA ligase (GDP-forming) (EC 6.2.1.4). Genes: sucC (HNQ82_000623, A0A7W9YP75), sucD (HNQ82_000622, A0A7W9YRB3)
  succinate + ATP + CoA = succinyl-CoA + ADP + phosphate [RHEA:17661]
  GTP + succinate + CoA = succinyl-CoA + GDP + phosphate [RHEA:22120]

Pathway: tricarboxylic acid cycle (carbohydrate metabolism) in Anoxybacillus tengchongensis.
